EMBL GEMs Leptospira wolffii serovar Khorat str Khorat H2: Lysine metabolism
Organism: Leptospira wolffii serovar Khorat str Khorat H2
6 reactions and 3 genes.
The model file names no subsystems; reactions are grouped by the subsystem or pathway that their identifiers have in BiGG, VMH, KEGG or MetaCyc, so a group may be only a fragment of its pathway.

reaction | equation | compartment | EC | gene rule | PMID
Lysine oxygenase | L-Lysine + O2 => CO2 + H+ + H2O + 5-Aminopentanamide | cytosol | 1.13.12.2 | WP_016545708.1 | -
APENTAMAH | H2O + 5-Aminopentanamide => 5-Aminopentanoate + Ammonia | cytosol | 3.5.1.30 | - | -
5-aminopentanoate:2-oxoglutarate aminotransferase | 2-Oxoglutarate + 5-Aminopentanoate <=> L-Glutamate + 5-Oxopentanoate | cytosol | 2.6.1.48 | - | -
Glutarate-semialdehyde:NAD+ oxidoreductase | H2O + Nicotinamide adenine dinucleotide + 5-Oxopentanoate => 2 H+ + Nicotinamide adenine dinucleotide - reduced + Glutarate | cytosol | 1.2.1.20 | WP_016546283.1 | -
Glutaryl-CoA synthetase | ATP + Coenzyme A + Glutarate => ADP + Phosphate + Glutaryl-CoA | cytosol | 6.2.1.6 | WP_016544963.1 | -
Glutaryl-CoA dehydrogenase (citosol) | Flavin adenine dinucleotide oxidized + H+ + Glutaryl-CoA => Crotonoyl-CoA + CO2 + Flavin adenine dinucleotide reduced | cytosol | 1.3.99.7 | - | -

Genes: WP_016544963.1, WP_016545708.1, WP_016546283.1